# Pyruvate metabolism - Leptidea sinapis (Wood White)
KEGG pathway lsin00620
Organism: Leptidea sinapis (Wood White) (Eukaryotes > Animals > Insects > Lepidoptera)
Genes are placed on KEGG's reference pathway by orthology. The organism may not use every step.
Class: Metabolism > Carbohydrate metabolism

[Pyruvate oxidation, pyruvate => acetyl-CoA (module M00307, complete in this genome)]
Step 1: Pyruvate + Thiamin diphosphate => 2-(alpha-Hydroxyethyl)thiamine diphosphate. Pyruvate + Thiamin diphosphate <=> 2-(alpha-Hydroxyethyl)thiamine diphosphate + CO2 (R00014, EC 1.2.4.1). Catalysed by pyruvate dehydrogenase E1 component subunit alpha: L(b002) (126970842); pyruvate dehydrogenase E1 component subunit beta: Pdhb (126969721).
Step 2: 2-(alpha-Hydroxyethyl)thiamine diphosphate + Enzyme N6-(lipoyl)lysine <=> [Dihydrolipoyllysine-residue acetyltransferase] S-acetyldihydrolipoyllysine + Thiamin diphosphate (R03270, EC 1.2.4.1). Catalysed by pyruvate dehydrogenase E1 component subunit alpha: L(b002); pyruvate dehydrogenase E1 component subunit beta: Pdhb.
Step 3: [Dihydrolipoyllysine-residue acetyltransferase] S-acetyldihydrolipoyllysine <=> Acetyl-CoA + Enzyme N6-(dihydrolipoyl)lysine. Acetyl-CoA + Enzyme N6-(dihydrolipoyl)lysine <=> CoA + [Dihydrolipoyllysine-residue acetyltransferase] S-acetyldihydrolipoyllysine (R02569, EC 2.3.1.12). Catalysed by pyruvate dehydrogenase E2 component (dihydrolipoyllysine-residue acetyltransferase): muc (126977547).
* Alternative to steps 1-3: Pyruvate => Acetyl-CoA. Pyruvate + CoA + NAD+ <=> Acetyl-CoA + CO2 + NADH + H+ (R00209, EC 1.2.1.104). Catalysed by pyruvate dehydrogenase E1 component subunit alpha: L(b002); pyruvate dehydrogenase E1 component subunit beta: Pdhb; dihydrolipoyl dehydrogenase: DLDH (126968209); pyruvate dehydrogenase E2 component (dihydrolipoyllysine-residue acetyltransferase): muc.
Step 4: Enzyme N6-(dihydrolipoyl)lysine <=> Enzyme N6-(lipoyl)lysine. Enzyme N6-(dihydrolipoyl)lysine + NAD+ <=> Enzyme N6-(lipoyl)lysine + NADH + H+ (R07618, EC 1.8.1.4). Catalysed by dihydrolipoyl dehydrogenase: DLDH.

[Further reactions]
* (S)-Malate <=> Pyruvate + CO2. (S)-Malate + NADP+ <=> Pyruvate + CO2 + NADPH + H+ (R00216, EC 1.1.1.40). Catalysed by malate dehydrogenase (oxaloacetate-decarboxylating)(NADP+): Men-b (126965631), 126965633, 126966703.
* Oxaloacetate <=> (S)-Malate. (S)-Malate + NAD+ <=> Oxaloacetate + NADH + H+ (R00342, EC 1.1.1.37). Catalysed by malate dehydrogenase: Mdh1 (126968023), 126973472; malate dehydrogenase: 126966590, Mdh2 (126969842), 126970656, 126970659, 126971627, 126973772.
* Phosphoenolpyruvate => Pyruvate. ATP + Pyruvate <=> ADP + Phosphoenolpyruvate (R00200, EC 2.7.1.40). Catalysed by pyruvate kinase: 126967174, 126967175, 126968919, 126979708.
* Acetyl phosphate => Acetate. Acetyl phosphate + H2O <=> Acetate + Orthophosphate (R00317, EC 3.6.1.7). Catalysed by acylphosphatase: 126975114, 126977426.
* Acetate <=> Acetyl adenylate. ATP + Acetate <=> Diphosphate + Acetyl adenylate (R00316, EC 6.2.1.1). Catalysed by acetyl-CoA synthetase: AcCoAS (126979125).
* Acetyl adenylate <=> Acetyl-CoA. Acetyl adenylate + CoA <=> AMP + Acetyl-CoA (R00236, EC 6.2.1.1). Catalysed by acetyl-CoA synthetase: AcCoAS.
* Acetyl-CoA => Acetoacetyl-CoA. 2 Acetyl-CoA <=> CoA + Acetoacetyl-CoA (R00238, EC 2.3.1.9). Catalysed by acetyl-CoA C-acetyltransferase: Acat1 (126972087), 126975872.
* Pyruvate => Oxaloacetate. ATP + Pyruvate + HCO3- <=> ADP + Orthophosphate + Oxaloacetate (R00344, EC 6.4.1.1). Catalysed by pyruvate carboxylase: PCB (126974256).
* Acetyl-CoA => Malonyl-CoA. ATP + Acetyl-CoA + HCO3- <=> ADP + Orthophosphate + Malonyl-CoA (R00742, EC 6.4.1.2). Catalysed by acetyl-CoA carboxylase / biotin carboxylase 1: ACC (126965433).
* Phosphoenolpyruvate => Pyruvate. Nucleoside triphosphate + Pyruvate <=> NDP + Phosphoenolpyruvate (R02320, EC 2.7.1.40). Catalysed by pyruvate kinase: 126967174, 126967175, 126968919, 126979708.
* Oxaloacetate <=> Phosphoenolpyruvate. GTP + Oxaloacetate <=> GDP + Phosphoenolpyruvate + CO2 (R00431, EC 4.1.1.32). Catalysed by phosphoenolpyruvate carboxykinase (GTP): 126969979.
* Oxaloacetate <=> Phosphoenolpyruvate. ITP + Oxaloacetate <=> IDP + Phosphoenolpyruvate + CO2 (R00726, EC 4.1.1.32). Catalysed by phosphoenolpyruvate carboxykinase (GTP): 126969979.
* (S)-Malate <=> Fumarate. (S)-Malate <=> Fumarate + H2O (R01082, EC 4.2.1.2). Catalysed by fumarate hydratase, class II: 126966713.
* (S)-Lactate <=> Pyruvate. (S)-Lactate + NAD+ <=> Pyruvate + NADH + H+ (R00703, EC 1.1.1.27). Catalysed by L-lactate dehydrogenase: Ldh (126978829).
* Ethanol <=> Acetaldehyde. Ethanol + NADP+ <=> Acetaldehyde + NADPH + H+ (R00746, EC 1.1.1.2). Catalysed by alcohol dehydrogenase (NADP+): 126967451, 126967452.
* Acetaldehyde <=> Acetate. Acetaldehyde + NAD+ + H2O <=> Acetate + NADH + H+ (R00710, EC 1.2.1.3). Catalysed by aldehyde dehydrogenase (NAD+): 126965518, Aldh (126967978); aldehyde dehydrogenase family 7 member A1: Aldh7A1 (126969069).
* Ethanol <=> Acetaldehyde. Ethanol + NAD+ <=> Acetaldehyde + NADH + H+ (R00754, EC 1.1.1.1). Catalysed by S-(hydroxymethyl)glutathione dehydrogenase / alcohol dehydrogenase: Fdh (126966073).
* (R)-S-Lactoylglutathione => (R)-Lactate. (R)-S-Lactoylglutathione + H2O <=> Glutathione + (R)-Lactate (R01736, EC 3.1.2.6). Catalysed by hydroxyacylglutathione hydrolase: tzn (126978620).
* (R)-Lactaldehyde <=> Methylglyoxal. (R)-Lactaldehyde + NAD+ <=> Methylglyoxal + NADH + H+ (R02527, EC 1.1.1.79). Catalysed by glyoxylate/hydroxypyruvate reductase: 126973895.
* (R)-S-Lactoylglutathione <=> Methylglyoxal. (R)-S-Lactoylglutathione <=> Glutathione + Methylglyoxal (R02530, EC 4.4.1.5). Catalysed by lactoylglutathione lyase: Glo1 (126976202).

[Other genes on the map]
* Faah (126979778): fumarylacetoacetate hydrolase domain-containing protein 2 [K29029; EC 5.3.2.2]

[Compounds on the reference map, across all species]
Pyruvate; Acetyl-CoA; Acetate; Oxaloacetate; Succinate; Formate; Thiamin diphosphate; Phosphoenolpyruvate; Malonyl-CoA; Acetaldehyde; Fumarate; (S)-Malate; (S)-Lactate; Acetyl phosphate; (R)-Lactate; Acetoacetyl-CoA; (S)-Lactaldehyde; Ethanol; Methylglyoxal; (R)-Lactaldehyde; (R)-2-Hydroxybutane-1,2,4-tricarboxylate; (R)-2-Ethylmalate; alpha-Isopropylmalate; Acetylenedicarboxylate; (R)-S-Lactoylglutathione; 2-Hydroxyethylenedicarboxylate; 2-(alpha-Hydroxyethyl)thiamine diphosphate; Acetyl adenylate; 2-Propylmalate; Enzyme N6-(lipoyl)lysine; Enzyme N6-(dihydrolipoyl)lysine; [Dihydrolipoyllysine-residue acetyltransferase] S-acetyldihydrolipoyllysine

[Modules complete in this genome]
* Pyruvate oxidation, pyruvate => acetyl-CoA (M00307)

[Related pathways]
* Glycolysis / Gluconeogenesis; Citrate cycle (TCA cycle); Fatty acid biosynthesis; Alanine, aspartate and glutamate metabolism; Glycine, serine and threonine metabolism; Valine, leucine and isoleucine biosynthesis; Glyoxylate and dicarboxylate metabolism; Propanoate metabolism; Butanoate metabolism; Nicotinate and nicotinamide metabolism
